Organism: Malus domestica
Source: MapMan bin assignment (PLAZA 5.0)

Linker histone (7):
MD05G1204100, MD04G1226600, MD12G1243700, MD10G1191200, MD01G1078700, MD02G1134400, MD15G1247400

MapMan bin: Chromatin organisation > chromatin structure > DNA bridging
Identifier: 12.1.2
Parent bin: Chromatin organisation > chromatin structure
Child terms with annotated genes: Chromatin organisation > chromatin structure > DNA bridging > linker histone (H1) (7)
